Pantothenate/CoA biosynthesis in Denitrobacterium detoxificans NPOH1

Genome GCF_001643775.1 (Actinomycetota); 5 of 13 orthologous groups present.

- PanD, Aspartate 1-decarboxylase (COG0853; EC 4.1.1.11): AAY81_RS06260 (WP_066662774.1, 126 aa)
- PanC, Pantothenate synthetase (pantoate--beta-alanine ligase, AMP-forming) (COG0414; EC 6.3.2.1): AAY81_RS06255 (WP_066662771.1, 281 aa)
- CoaBC, Phosphopantothenoylcysteine synthetase (COG0452; EC 4.1.1.36;EC 6.3.2.5): AAY81_RS06265 (WP_066662778.1, 401 aa)
- CoaD, Phosphopantetheine adenylyltransferase (COG0669; EC 2.7.7.3): AAY81_RS04195 (WP_066661738.1, 169 aa)
- CoaE, Dephospho-CoA kinase (COG0237; EC 2.7.1.24): AAY81_RS07065 (WP_066665107.1, 201 aa)
Not found in this genome: PanB (COG0413), PanE (COG1893), GadA (COG0076), aPPS (COG1701), CoaA (COG1072), PanK (COG5146), PoK (COG1829), CAB4 (COG1019)
